Organism: Metallosphaera hakonensis JCM 8857 = DSM 7519. Proteins placed by automatic annotation (unreviewed entries).

Sub-pathway: spermidine from putrescine
Step 1 of 1: spermidine synthase (EC 2.5.1.16); thermospermine synthase (EC 2.5.1.79). Genes: speE (DFR87_06690, A0A2U9ITR2)
  S-adenosyl 3-(methylsulfanyl)propylamine + putrescine = S-methyl-5'-thioadenosine + spermidine + H(+) [RHEA:12721]
  S-adenosyl 3-(methylsulfanyl)propylamine + spermidine = thermospermine + S-methyl-5'-thioadenosine + H(+) [RHEA:30515]

Pathway: spermidine biosynthesis (amine and polyamine biosynthesis) in Metallosphaera hakonensis JCM 8857 = DSM 7519.
